Mycolic acid biosynthesis in Intrasporangium oryzae NRRL B-24470

Class: Lipid metabolism. Proteins placed by automatic annotation (unreviewed entries).

Member: enoyl-[acyl-carrier-protein] reductase (NADH) (EC 1.3.1.9). Genes: N865_08025 (W9G968)
  a 2,3-saturated acyl-[ACP] + NAD(+) = a (2E)-enoyl-[ACP] + NADH + H(+) [RHEA:10240]
